Path2Models BMID000000141944: Phosphonate and phosphinate metabolism
Organism: Magnaporthe oryzae (strain 70-15 / ATCC MYA-4617 / FGSC 8958)
2 reactions and 3 genes.
The model assigns no subsystems; reactions are grouped by the KEGG pathway of their KEGG reaction, so a group may be only a fragment of its pathway. Arrows are two-way because the pipeline did not curate directions.

- H(+) + CMP + Diacylglyceryl-2-aminoethylphosphonate <-> 1,2-diacyl-sn-glycerol + CMP-2-aminoethylphosphonate in the intracellular. CMP-2-aminoethylphosphonate:1,2-diacylglycerol ethanolaminephosphotransferase (EC 2.7.8.1), encoded by MGG_02633 or MGG_03690.
- H(+) + diphosphate(3-) + CMP-2-aminoethylphosphonate <-> (2-aminoethyl)phosphonic acid zwitterion + CTP(3-) in the intracellular. CTP:ethanolamine-phosphate cytidylyltransferase (EC 2.7.7.14), encoded by MGG_00943.